Disease: hemoglobin H disease
Species: Mus musculus
Database: Rat Genome Database disease ontology annotations
Description: An alpha thalassemia that has material basis in contiguous gene deletion of the hemoglobin alpha-1 (HBA1) and alpha-2 (HBA2) genes on one chromosome 16, and a defect, deletional or nondeletional, in either HBA1 or HBA2 on the other.
Identifier: DOID:0110031
Synonyms: alpha thalassemia, haemoglobin H type; alpha thalassemia, hemoglobin H type; alpha-thalassemia intermedia; haemoglobin H disease; haemoglobin H disease, deletional; HBH
Parent terms: is a alpha thalassemia
Evidence codes: ISO sequence orthology

Genes annotated directly (2):
- Hba-a2 (hemoglobin alpha, adult chain 2): ISO from OMIM; ISO from ClinVar PMID:11410420
- Hba-a1 (hemoglobin alpha, adult chain 1): ISO from OMIM; ISO from ClinVar PMID:12403490
